Tetrahydrofolate interconversion in Tindallia californiensis

Class: One-carbon metabolism. Proteins placed by automatic annotation (unreviewed entries).

Member: glycine hydroxymethyltransferase (EC 2.1.2.1). Genes: glyA (SAMN05192546_10593, A0A1H3NH88)
  (6R)-5,10-methylene-5,6,7,8-tetrahydrofolate + glycine + H2O = (6S)-5,6,7,8-tetrahydrofolate + L-serine [RHEA:15481]
Member: formate--tetrahydrofolate ligase (EC 6.3.4.3). Genes: fhs (SAMN05192546_103258, A0A1H3LKB2)
  (6S)-5,6,7,8-tetrahydrofolate + formate + ATP = (6R)-10-formyltetrahydrofolate + ADP + phosphate [RHEA:20221]
Member: methenyltetrahydrofolate cyclohydrolase (EC 3.5.4.9); methylenetetrahydrofolate dehydrogenase (NADP(+)) (EC 1.5.1.5). Genes: folD (SAMN05192546_103257, A0A1H3LKT1)
  (6R)-5,10-methenyltetrahydrofolate + H2O = (6R)-10-formyltetrahydrofolate + H(+) [RHEA:23700]
  (6R)-5,10-methylene-5,6,7,8-tetrahydrofolate + NADP(+) = (6R)-5,10-methenyltetrahydrofolate + NADPH [RHEA:22812]
Other members. Genes: SAMN05192546_104262 (A0A1H3MT83)
